Arginine and proline metabolism in Bacteroides ihuae Marseille P2824
Subsystem of EMBL GEMs Bacteroides ihuae Marseille P2824, a genome-scale metabolic model of Bacteroides ihuae Marseille P2824. It holds 21 reactions and 17 genes.
The model file names no subsystems; reactions are grouped by the subsystem or pathway that their identifiers have in BiGG, VMH, KEGG or MetaCyc, so a group may be only a fragment of its pathway.

1. Acetylornithine transaminase (ACOTA), EC 2.6.1.11
   N2-Acetyl-L-ornithine + 2-Oxoglutarate <=> N-Acetyl-L-glutamate 5-semialdehyde + L-Glutamate  (cytosol)
   Genes: WP_071147327.1

2. N-acetyl-g-glutamyl-phosphate reductase (AGPR), EC 1.2.1.38
   N-Acetyl-L-glutamate 5-semialdehyde + NADP+ + Phosphate <=> N-Acetyl-L-glutamyl 5-phosphate + H+ + NADPH  (cytosol)
   Genes: WP_071147326.1

3. N-acetylornithine deacetylase (NACODA)
   N-Acetyl-L-glutamate 5-semialdehyde + H2O => Acetate + L-Glutamate 5-semialdehyde  (cytosol)

4. L-glutamate 5-semialdehyde dehydratase (spontaneous) (G5SADs)
   L-Glutamate 5-semialdehyde => 1-Pyrroline-5-carboxylate + H+ + H2O  (cytosol)
   Genes: none (spontaneous)

5. 1-pyrroline-5-carboxylate dehydrogenase (P5CD), EC 1.5.1.12
   1-Pyrroline-5-carboxylate + 2 H2O + NAD+ => L-Glutamate + H+ + NADH  (cytosol)
   Genes: WP_071145509.1

6. N-acetylglutamate synthase (ACGS), EC 2.3.1.1
   Acetyl-CoA + L-Glutamate => N-Acetyl-L-glutamate + CoA + H+  (cytosol)
   Genes: WP_071146223.1

7. Acetylglutamate kinase (ACGK), EC 2.7.2.8
   N-Acetyl-L-glutamate + ATP => N-Acetyl-L-glutamyl 5-phosphate + ADP  (cytosol)
   Genes: WP_071147460.1

8. Glutamate 5-kinase (GLU5K), EC 2.7.2.11
   ATP + L-Glutamate => ADP + L-Glutamate 5-phosphate  (cytosol)
   Genes: WP_071147347.1

9. Glutamate-5-semialdehyde dehydrogenase (G5SD), EC 1.2.1.41
   L-Glutamate 5-phosphate + H+ + NADPH => L-Glutamate 5-semialdehyde + NADP+ + Phosphate  (cytosol)
   Genes: WP_071147348.1

10. Glutamate 5 semialdehyde dehydrogenase (G5SD2), EC 1.2.1.41
   L-Glutamate 5-phosphate + H+ + NADH => L-Glutamate 5-semialdehyde + NAD+ + Phosphate  (cytosol)
   Genes: WP_071147348.1

11. Pyrroline-5-carboxylate reductase (P5CR), EC 1.5.1.2
   1-Pyrroline-5-carboxylate + 2 H+ + NADPH => NADP+ + L-Proline  (cytosol)
   Genes: WP_071147328.1

12. Proline dehydrogenase (PROD2), EC 1.5.99.8
   FAD + L-Proline => 1-Pyrroline-5-carboxylate + FADH2 + H+  (cytosol)
   Genes: WP_071145509.1

13. Pyrroline-5-carboxylate reductase(nadh) (P5CRx), EC 1.5.99.8
   1-Pyrroline-5-carboxylate + 2 H+ + NADH => NAD+ + L-Proline  (cytosol)
   Genes: WP_071147328.1

14. Aminopeptidase (pro-gly) (AMPTASEPG)
   H2O + L-Prolinylglycine => Glycine + L-Proline  (cytosol)
   Genes: WP_071144896.1 or WP_071147106.1

15. Argininosuccinate synthase (ARGSS), EC 6.3.4.5
   L-Aspartate + ATP + L-Citrulline => AMP + N(omega)-(L-Arginino)succinate + H+ + Diphosphate  (cytosol)
   Genes: WP_071147259.1 or WP_071147325.1

16. Argininosuccinate lyase (ARGSL), EC 4.3.2.1
   N(omega)-(L-Arginino)succinate <=> L-Arginine + Fumarate  (cytosol)
   Genes: WP_071147334.1

17. Arginine decarboxylase (ARGDC), EC 4.1.1.19
   L-Arginine + H+ => Agmatine + CO2  (cytosol)
   Genes: WP_071147459.1

18. Carbamoyl-phosphate synthase (glutamine-hydrolysing) (CBPS), EC 6.3.5.5
   2 ATP + L-Glutamine + H2O + Bicarbonate => 2 ADP + Carbamoyl phosphate + L-Glutamate + 2 H+ + Phosphate  (cytosol)
   Genes: WP_071146860.1 or (WP_071146425.1 and WP_071146860.1)

19. Ornithine transaminase (ORNTA), EC 2.6.1.13
   2-Oxoglutarate + Ornithine => L-Glutamate + L-Glutamate 5-semialdehyde  (cytosol)
   Genes: WP_071147327.1

20. Succinate-semialdehyde dehydrogenase (NAD) (SSALx), EC 1.2.1.24
   H2O + NAD+ + Succinic semialdehyde => 2 H+ + NADH + Succinate  (cytosol)
   Genes: WP_078063385.1

21. Succinate-semialdehyde dehydrogenase (NADP) (SSALy), EC 1.2.1.79
   H2O + NADP+ + Succinic semialdehyde => 2 H+ + NADPH + Succinate  (cytosol)
   Genes: WP_078063385.1

Genes: WP_071147460.1, WP_071146223.1, WP_071147327.1, WP_071147326.1, WP_071144896.1, WP_071147106.1, WP_071147459.1, WP_071147334.1, WP_071147259.1, WP_071147325.1, WP_071146860.1, WP_071146425.1, WP_071147348.1, WP_071147347.1, WP_071145509.1, WP_071147328.1, WP_078063385.1